A KEGG organism pathway
Organism: Peptostreptococcus porci GAI11004
Genes are placed on KEGG's reference pathway by orthology. The organism may not use every step.
Only part of this genome's gene assignments is listed here.

Reactions
* Cobalt-precorrin 5B => Cobalt-precorrin 6. Cobalt-precorrin 5B + S-Adenosyl-L-methionine <=> Cobalt-precorrin 6 + S-Adenosyl-L-homocysteine (R07773, EC 2.1.1.195). Catalysed by cobalt-precorrin-5B (C1)-methyltransferase: cbiD (GAI11004_03800).

Name of this pathway: Porphyrin metabolism - Peptostreptococcus porci GAI11004
KEGG pathway ppoc00860
Class: Metabolism > Metabolism of cofactors and vitamins
